Target: Ryr2
Organism: Mus musculus (translated from human by orthology)
Evidence: text mining, prediction, high-throughput screens or automatic expansion of pathway diagrams; not curated as such by hand
Identifier: E9Q401
Protein name: Ryanodine receptor 2

Text-mined or predicted regulation:
Akt1 (RAC-alpha serine/threonine-protein kinase) acts on Ryr2 [NetworKIN; PMID 17570479]
Atm (Serine-protein kinase ATM) acts on Ryr2 [NetworKIN; PMID 17570479]
Camk2g (Calcium/calmodulin-dependent protein kinase type II subunit gamma) acts on Ryr2 [RLIMS-P; PMID 22456474]
Cav3 (Caveolin-3) acts on Ryr2 [REACH; PMID 32007997]
Ppp1r3a (Protein phosphatase 1 regulatory subunit 3A) acts on Ryr2 [REACH; PMID 31185731]
Ppp1r9b (Neurabin-2) acts on Ryr2 [REACH; PMID 31185731]
Prkdc (DNA-dependent protein kinase catalytic subunit) acts on Ryr2 [NetworKIN; PMID 17570479]
Rps6ka3 (Ribosomal protein S6 kinase alpha-3) acts on Ryr2 [NetworKIN; PMID 17570479]
Sncg (Gamma-synuclein) acts on Ryr2 [Sparser; PMID 21798098]
Signalling regulators without a cited paper, each acts on Ryr2: Pln [Sparser]
E2f4 (Transcription factor E2F4) regulates transcription of Ryr2 [HTRIdb, PAZAR, DoRothEA confidence D; PMID 17531812]
Sp1 induces transcription of Ryr2 [ExTRI; PMID 8841406]
Transcription factors without a cited paper, each regulates transcription of Ryr2: Arnt, Gata6, Mafk, Nanog, Nme2, Pax8, Pou2f1, Pou4f2, Relb, Sox11, Znf143 [ReMap, DoRothEA confidence D]; Cebpa, Ctcf, Egr1, Fos, Hnf4a, Prdm14, Stat1, Tal1, Tfap2c, Tp53, Znf263 [PAZAR, DoRothEA confidence D]; Foxp1 [JASPAR, PAZAR, DoRothEA confidence C]; Gata2, Sox2 [PAZAR, ReMap, DoRothEA confidence B]; Hoxb13 [HOCOMOCO, ReMap, DoRothEA confidence C]
Phosphorylation at Ser2807 by Ryr2 [REACH; PMID 32507058]; Ppp1r3a [REACH; PMID 31185731]; Camk2g [RLIMS-P; PMID 22456474]; Sncg [Sparser; PMID 21798098]; Akt1 [KEA; PMID 17570479]; Atm [KEA; PMID 17570479]; Prkdc [KEA; PMID 17570479]; Rps6ka3 [KEA; PMID 17570479]
Phosphorylation at Ser2810 by Ryr2 [REACH; PMID 32507058]; Ppp1r3a [REACH; PMID 31185731]; Camk2g [RLIMS-P; PMID 22456474]; Sncg [Sparser; PMID 21798098]; Akt1 [KEA; PMID 17570479]; Atm [KEA; PMID 17570479]; Prkdc [KEA; PMID 17570479]; Rps6ka3 [KEA; PMID 17570479]
Phosphorylation at Ser2813 by Ryr2 [REACH; PMID 26695843, 32885578]; Cav3 [REACH; PMID 32007997]; Ppp1r9b [REACH; PMID 31185731]; Pln [Sparser]